Caprolactam degradation - Frateuria soli
KEGG pathway fsg00930
Organism: Frateuria soli (Prokaryotes > Bacteria > other Gammaproteobacteria > Frateuria)
Derived from the reference map by orthology, which does not show that the pathway is active here.
Class: Metabolism > Xenobiotics biodegradation and metabolism

## Reactions
  5-Carboxy-2-pentenoyl-CoA => (3S)-3-Hydroxyadipyl-CoA. 5-Carboxy-2-pentenoyl-CoA + H2O <=> (3S)-3-Hydroxyadipyl-CoA (R06942, EC 4.2.1.17). Catalysed by 3-hydroxyacyl-CoA dehydrogenase / enoyl-CoA hydratase / 3-hydroxybutyryl-CoA epimerase: LQ771_07990.
  (3S)-3-Hydroxyadipyl-CoA => 3-Oxoadipyl-CoA. (3S)-3-Hydroxyadipyl-CoA + NAD+ <=> 3-Oxoadipyl-CoA + NADH + H+ (R06941, EC 1.1.1.35). Catalysed by 3-hydroxyacyl-CoA dehydrogenase / enoyl-CoA hydratase / 3-hydroxybutyryl-CoA epimerase: LQ771_07990.
